Riboflavin metabolism in unclassified Lachnospiraceae (metagenomic species pangenome msp_0397)
Subsystem of Gut microbiome atlas model msp_0397, a genome-scale metabolic model of unclassified Lachnospiraceae (metagenomic species pangenome msp_0397). It holds 3 reactions.
The model file names no subsystems; reactions are grouped by the subsystem or pathway that their identifiers have in BiGG, VMH, KEGG or MetaCyc, so a group may be only a fragment of its pathway.

1. ATP:riboflavin 5'-phosphotransferase (rxn00392), EC 2.7.1.26
   ATP + Riboflavin -> ADP + FMN  (cytosol)

2. ATP:FMN adenylyltransferase (rxn00122), EC 2.7.7.2
   ATP + FMN -> PPi + FAD  (cytosol)

3. pyrimidine phosphatase (rxn05039), EC 3.1.3.-
   H2O + 5-Amino-6--5-phosphoribitylaminouracil -> Phosphate + H+ + 4--1-D-Ribitylamino-5-aminouracil  (cytosol)